Organism: Mus musculus
Source: Rat Genome Database disease ontology annotations
Evidence codes: ISO sequence orthology

Genes annotated directly (1):
- Rsph1 (radial spoke head 1 homolog (Chlamydomonas)): ISO from OMIM; ISO from ClinVar PMID:17576681

Disease: primary ciliary dyskinesia 24
A primary ciliary dyskinesia that is characterized by autosomal recessive inheritance with sinopulmonary infection and subfertility and has material basis in homozygous or compound heterozygous mutation in the RSPH1 gene on chromosome 21q22.
Identifier: DOID:0110628
Synonyms: CILD24; CILIARY DYSKINESIA, PRIMARY, 24, WITHOUT SITUS INVERSUS; RSPH1-RELATED CONDITION
Parent terms: is a primary ciliary dyskinesia
